One subsystem of EMBL GEMs Agrococcus carbonis DSM 22965, a genome-scale metabolic model of Agrococcus carbonis DSM 22965: 3 reactions and 3 genes.
The model file names no subsystems; reactions are grouped by the subsystem or pathway that their identifiers have in BiGG, VMH, KEGG or MetaCyc, so a group may be only a fragment of its pathway.

1. Acyl-CoA dehydrogenase (butanoyl-CoA), EC 1.3.99.2
   Crotonoyl-CoA + H+ + NADH -> Butanoyl-CoA + NAD+  (cytosol)
   Genes: WP_092667014.1 or WP_092667592.1

2. Acyl-CoA dehydrogenase (hexanoyl-CoA), EC 1.3.1.44
   H+ + Trans-Hex-2-enoyl-CoA + NADH -> Hexanoyl-CoA (n-C6:0CoA) + NAD+  (cytosol)
   Genes: WP_092667592.1

3. Fatty acid  CoA ligase  tetradecanoate
   ATP + CoA + Tetradecanoate (n-C14:0) -> AMP + Diphosphate + Tetradecanoyl-CoA (n-C14:0CoA)  (cytosol)
   Genes: WP_092667639.1

Subsystem: Fatty Acid Degradation